One subsystem of EMBL GEMs Paenibacillus assamensis DSM 18201, a genome-scale metabolic model of Paenibacillus assamensis DSM 18201: 10 reactions and 6 genes.
The model file names no subsystems; reactions are grouped by the subsystem or pathway that their identifiers have in BiGG, VMH, KEGG or MetaCyc, so a group may be only a fragment of its pathway.

1. Murein D,D-carboxypeptidase (murein5p3p) (periplasm), EC 3.4.16.4
   H2O + Two linked disacharide pentapeptide and tripeptide murein units (uncrosslinked, middle of chain) -> D-Alanine + Two linked disacharide tetrapeptide and tripeptide murein units (uncrosslinked, middle of chain)  (periplasm)
   Genes: WP_028593417.1 or WP_084509242.1

2. Murein polymerizing transglycosylase
   2 Undecaprenyl-diphospho-N-acetylmuramoyl-(N-acetylglucosamine)-L-ala-D-glu-meso-2,6-diaminopimeloyl-D-ala-D-ala [cytosol] -> 2 H+ [cytosol] + 2 Undecaprenyl diphosphate [cytosol] + Two linked disacharide pentapeptide murein units (uncrosslinked, middle of chain) [periplasm]
   Genes: WP_028594948.1 or WP_028595826.1 or WP_051217403.1

3. Murein crosslinking transpeptidase 1A:(A2pm->D-ala) (periplasm)
   Two linked disacharide pentapeptide murein units (uncrosslinked, middle of chain) -> D-Alanine + Two disacharide linked murein units, pentapeptide crosslinked tetrapeptide (A2pm->D-ala) (middle of chain)  (periplasm)
   Genes: WP_028594037.1 or WP_051217403.1

4. Murein D,D-carboxypeptidase (murein5px4p) (periplasm), EC 3.4.16.4
   H2O + Two disacharide linked murein units, pentapeptide crosslinked tetrapeptide (A2pm->D-ala) (middle of chain) -> D-Alanine + Two disacharide linked murein units, tetrapeptide corsslinked tetrapeptide (A2pm->D-ala) (middle of chain)  (periplasm)
   Genes: WP_028593417.1 or WP_084509242.1

5. Murein crosslinking transpeptidase 1B:(A2pm->A2pm) (periplasm)
   Two linked disacharide pentapeptide murein units (uncrosslinked, middle of chain) -> D-Alanyl-D-alanine + Two disacharide linked murein units, pentapeptide corsslinked tripeptide (A2pm->A2pm) (middle of chain)  (periplasm)
   Genes: WP_028594037.1 or WP_051217403.1

6. Murein D,D-carboxypeptidase (murein5p5p) (periplasm), EC 3.4.16.4
   H2O + Two linked disacharide pentapeptide murein units (uncrosslinked, middle of chain) -> D-Alanine + Two linked disacharide pentapeptide and tetrapeptide murein units (uncrosslinked, middle of chain)  (periplasm)
   Genes: WP_028593417.1 or WP_084509242.1

7. Murein D,D-carboxypeptidase (murein5p4p) (periplasm), EC 3.4.16.4
   H2O + Two linked disacharide pentapeptide and tetrapeptide murein units (uncrosslinked, middle of chain) -> D-Alanine + Two linked disacharide tetrapeptide murein units (uncrosslinked, middle of chain)  (periplasm)
   Genes: WP_028593417.1 or WP_084509242.1

8. Murein polymerizing transglycosylase 2 (three linked units)
   Undecaprenyl-diphospho-N-acetylmuramoyl-(N-acetylglucosamine)-L-ala-D-glu-meso-2,6-diaminopimeloyl-D-ala-D-ala [cytosol] + Two linked disacharide pentapeptide murein units (uncrosslinked, middle of chain) [periplasm] -> H+ [cytosol] + Undecaprenyl diphosphate [cytosol] + Three linked disacharide pentapeptide murein units (uncrosslinked, middle of chain) [periplasm]
   Genes: WP_051217403.1

9. Murein crosslinking transpeptidase 1A:(A2pm->D-ala) (periplasm)
   Three linked disacharide pentapeptide murein units (uncrosslinked, middle of chain) -> 2 D-Alanine + Three disacharide linked murein units (pentapeptide crosslinked tetrapeptide (A2pm->D-ala) tetrapeptide corsslinked tetrapeptide (A2pm->D-ala)) (middle of chain)  (periplasm)
   Genes: WP_028594037.1 or WP_051217403.1

10. Murein D,D-carboxypeptidase (murein5px4px4p) (periplasm), EC 3.4.16.4
   H2O + Three disacharide linked murein units (pentapeptide crosslinked tetrapeptide (A2pm->D-ala) tetrapeptide corsslinked tetrapeptide (A2pm->D-ala)) (middle of chain) -> D-Alanine + Three disacharide linked murein units (tetrapeptide crosslinked tetrapeptide (A2pm->D-ala) & tetrapeptide corsslinked tetrapeptide (A2pm->D-ala)) (middle of chain)  (periplasm)
   Genes: WP_028593417.1 or WP_084509242.1

Subsystem: Murein Biosynthesis